A KEGG organism pathway
Organism: Candidatus Mycobacterium wuenschmannii (Prokaryotes > Bacteria > Actinomycetota > Mycobacterium)
Genes are placed on KEGG's reference pathway by orthology. The organism may not use every step.

## Reactions
- UDP-N-acetyl-alpha-D-glucosamine => UDP-N-acetyl-3-(1-carboxyvinyl)-D-glucosamine. Phosphoenolpyruvate + UDP-N-acetyl-alpha-D-glucosamine <=> UDP-N-acetyl-3-(1-carboxyvinyl)-D-glucosamine + Orthophosphate (R00660, EC 2.5.1.7). Catalysed by UDP-N-acetylglucosamine 1-carboxyvinyltransferase: murA (PT015_10240).
- UDP-N-acetyl-3-(1-carboxyvinyl)-D-glucosamine => UDP-N-acetylmuramate. UDP-N-acetylmuramate + NAD+ <=> UDP-N-acetyl-3-(1-carboxyvinyl)-D-glucosamine + NADH + H+ (R03191, EC 1.3.1.98). Catalysed by UDP-N-acetylmuramate dehydrogenase: PT015_21065.
- UDP-N-acetylmuramate => UDP-N-acetylmuramoyl-L-alanine. ATP + UDP-N-acetylmuramate + L-Alanine <=> ADP + Orthophosphate + UDP-N-acetylmuramoyl-L-alanine (R03193, EC 6.3.2.8). Catalysed by UDP-N-acetylmuramate--alanine ligase: murC (PT015_06920).
- UDP-N-acetylmuramoyl-L-alanine => UDP-N-acetylmuramoyl-L-alanyl-D-glutamate. ATP + UDP-N-acetylmuramoyl-L-alanine + D-Glutamate <=> ADP + Orthophosphate + UDP-N-acetylmuramoyl-L-alanyl-D-glutamate (R02783, EC 6.3.2.9). Catalysed by UDP-N-acetylmuramoylalanine--D-glutamate ligase: murD (PT015_06935).
- UDP-N-acetylmuramoyl-L-alanyl-gamma-D-glutamyl-L-lysine + D-Alanyl-D-alanine => UDPMurNAc(oyl-L-Ala-D-gamma-Glu-L-Lys-D-Ala-D-Ala). ATP + UDP-N-acetylmuramoyl-L-alanyl-gamma-D-glutamyl-L-lysine + D-Alanyl-D-alanine <=> ADP + Orthophosphate + UDPMurNAc(oyl-L-Ala-D-gamma-Glu-L-Lys-D-Ala-D-Ala) (R04573, EC 6.3.2.10). Catalysed by UDP-N-acetylmuramoyl-tripeptide--D-alanyl-D-alanine ligase: murF (PT015_06945).
- UDPMurNAc(oyl-L-Ala-D-gamma-Glu-L-Lys-D-Ala-D-Ala) + di-trans,poly-cis-Undecaprenyl phosphate => MurAc(oyl-L-Ala-D-gamma-Glu-L-Lys-D-Ala-D-Ala)-diphospho-undecaprenol. UDPMurNAc(oyl-L-Ala-D-gamma-Glu-L-Lys-D-Ala-D-Ala) + di-trans,poly-cis-Undecaprenyl phosphate <=> UMP + MurAc(oyl-L-Ala-D-gamma-Glu-L-Lys-D-Ala-D-Ala)-diphospho-undecaprenol (R05629, EC 2.7.8.13). Catalysed by phospho-N-acetylmuramoyl-pentapeptide-transferase: mraY (PT015_06940).
- MurAc(oyl-L-Ala-D-gamma-Glu-L-Lys-D-Ala-D-Ala)-diphospho-undecaprenol => Undecaprenyl-diphospho-N-acetylmuramoyl-(N-acetylglucosamine)-L-alanyl-gamma-D-glutamyl-L-lysyl-D-alanyl-D-alanine. MurAc(oyl-L-Ala-D-gamma-Glu-L-Lys-D-Ala-D-Ala)-diphospho-undecaprenol + UDP-N-acetyl-alpha-D-glucosamine <=> Undecaprenyl-diphospho-N-acetylmuramoyl-(N-acetylglucosamine)-L-alanyl-gamma-D-glutamyl-L-lysyl-D-alanyl-D-alanine + UDP (R05662, EC 2.4.1.227). Catalysed by UDP-N-acetylglucosamine--N-acetylmuramyl-(pentapeptide) pyrophosphoryl-undecaprenol N-acetylglucosamine transferase: murG (PT015_06925).
- Undecaprenyl-diphospho-N-acetylmuramoyl-(N-acetylglucosamine)-L-alanyl-gamma-D-glutamyl-L-lysyl-D-alanyl-D-alanine => Undecaprenyl-diphospho-N-acetylmuramoyl-(N-acetylglucosamine)-L-alanyl-D-isoglutaminyl-L-lysyl-D-alanyl-D-alanine. ATP + Undecaprenyl-diphospho-N-acetylmuramoyl-(N-acetylglucosamine)-L-alanyl-gamma-D-glutamyl-L-lysyl-D-alanyl-D-alanine + Ammonia <=> ADP + Orthophosphate + Undecaprenyl-diphospho-N-acetylmuramoyl-(N-acetylglucosamine)-L-alanyl-D-isoglutaminyl-L-lysyl-D-alanyl-D-alanine (R05030, EC 6.3.5.13). Catalysed by lipid II isoglutaminyl synthase (glutamine-hydrolysing): PT015_16365; lipid II isoglutaminyl synthase (glutamine-hydrolysing): PT015_16360.
- UDP-N-acetylmuramoyl-L-alanyl-D-glutamate => UDP-N-acetylmuramoyl-L-alanyl-gamma-D-glutamyl-meso-2,6-diaminopimelate. ATP + UDP-N-acetylmuramoyl-L-alanyl-D-glutamate + meso-2,6-Diaminoheptanedioate <=> ADP + Orthophosphate + UDP-N-acetylmuramoyl-L-alanyl-gamma-D-glutamyl-meso-2,6-diaminopimelate (R02788, EC 6.3.2.13). Catalysed by UDP-N-acetylmuramoyl-L-alanyl-D-glutamate--2,6-diaminopimelate ligase: PT015_06950.
- UDP-N-acetylmuramoyl-L-alanyl-gamma-D-glutamyl-meso-2,6-diaminopimelate + D-Alanyl-D-alanine => UDP-N-acetylmuramoyl-L-alanyl-D-glutamyl-6-carboxy-L-lysyl-D-alanyl-D-alanine. ATP + UDP-N-acetylmuramoyl-L-alanyl-gamma-D-glutamyl-meso-2,6-diaminopimelate + D-Alanyl-D-alanine <=> ADP + Orthophosphate + UDP-N-acetylmuramoyl-L-alanyl-D-glutamyl-6-carboxy-L-lysyl-D-alanyl-D-alanine (R04617, EC 6.3.2.10). Catalysed by UDP-N-acetylmuramoyl-tripeptide--D-alanyl-D-alanine ligase: murF.
- UDP-N-acetylmuramoyl-L-alanyl-D-glutamyl-6-carboxy-L-lysyl-D-alanyl-D-alanine + di-trans,poly-cis-Undecaprenyl phosphate => Undecaprenyl-diphospho-N-acetylmuramoyl-L-alanyl-D-glutamyl-meso-2,6-diaminopimeloyl-D-alanyl-D-alanine. UDP-N-acetylmuramoyl-L-alanyl-D-glutamyl-6-carboxy-L-lysyl-D-alanyl-D-alanine + di-trans,poly-cis-Undecaprenyl phosphate <=> UMP + Undecaprenyl-diphospho-N-acetylmuramoyl-L-alanyl-D-glutamyl-meso-2,6-diaminopimeloyl-D-alanyl-D-alanine (R05630, EC 2.7.8.13). Catalysed by phospho-N-acetylmuramoyl-pentapeptide-transferase: mraY.
- Undecaprenyl-diphospho-N-acetylmuramoyl-L-alanyl-D-glutamyl-meso-2,6-diaminopimeloyl-D-alanyl-D-alanine => Undecaprenyl-diphospho-N-acetylmuramoyl-(N-acetylglucosamine)-L-alanyl-D-glutamyl-meso-2,6-diaminopimeloyl-D-alanyl-D-alanine. Undecaprenyl-diphospho-N-acetylmuramoyl-L-alanyl-D-glutamyl-meso-2,6-diaminopimeloyl-D-alanyl-D-alanine + UDP-N-acetyl-alpha-D-glucosamine <=> Undecaprenyl-diphospho-N-acetylmuramoyl-(N-acetylglucosamine)-L-alanyl-D-glutamyl-meso-2,6-diaminopimeloyl-D-alanyl-D-alanine + UDP (R05032, EC 2.4.1.227). Catalysed by UDP-N-acetylglucosamine--N-acetylmuramyl-(pentapeptide) pyrophosphoryl-undecaprenol N-acetylglucosamine transferase: murG.
- UDP-N-acetyl-3-(1-carboxyvinyl)-D-glucosamine => UDP-N-acetylmuramate. UDP-N-acetylmuramate + NADP+ <=> UDP-N-acetyl-3-(1-carboxyvinyl)-D-glucosamine + NADPH + H+ (R03192, EC 1.3.1.98). Catalysed by UDP-N-acetylmuramate dehydrogenase: PT015_21065.
- D-Alanine <=> D-Alanyl-D-alanine. ATP + 2 D-Alanine <=> ADP + Orthophosphate + D-Alanyl-D-alanine (R01150, EC 6.3.2.4). Catalysed by D-alanine-D-alanine ligase: PT015_01555, PT015_05875.
- di-trans,poly-cis-Undecaprenyl diphosphate => di-trans,poly-cis-Undecaprenyl phosphate. di-trans,poly-cis-Undecaprenyl diphosphate + H2O <=> di-trans,poly-cis-Undecaprenyl phosphate + Orthophosphate (R05627, EC 3.6.1.27). Catalysed by undecaprenyl-diphosphatase: PT015_06815.

## Other genes on the map
- PT015_06970: penicillin-binding protein 2 [K03587; EC 3.4.16.4]
- pbpA (PT015_17345): D,D-transpeptidase PbpA [K05364]
- PT015_01755: D-alanyl-D-alanine carboxypeptidase family protein [K07258; EC 3.4.16.4]
- PT015_23430: D-alanyl-D-alanine carboxypeptidase family protein [K07258; EC 3.4.16.4]
- dacB (PT015_15885): D-alanyl-D-alanine carboxypeptidase/D-alanyl-D-alanine-endopeptidase [K07259; EC 3.4.16.4, 3.4.21.-]

Name of this pathway: Peptidoglycan biosynthesis - Candidatus Mycobacterium wuenschmannii
KEGG pathway mwu00550
Class: Metabolism > Glycan biosynthesis and metabolism
